One subsystem of AGORA2 Barnesiella intestinihominis ERR1204051, a genome-scale metabolic model of Barnesiella intestinihominis ERR1204051, version 2.01: 5 reactions and 8 genes.

1. Acetoacetyl Coenzyme A:Acetate Coa-Transferase, EC 6.2.1.16
   Acetoacetate + ATP + CoA → Acetoacetyl-CoA + AMP + Diphosphate  (cytosol)
   Genes: (ERR1204051.contigs.RAST.CDS.127 or ERR1204051.contigs.RAST.CDS.1569 or ERR1204051.contigs.RAST.CDS.337) and unknown gene

2. Methylmalonyl-CoA mutase, EC 5.4.99.2
   Succinyl-CoA ⇌ (R)-methylmalonyl-CoA(5-)  (cytosol)
   Genes: ERR1204051.contigs.RAST.CDS.1898 or ERR1204051.contigs.RAST.CDS.1897

3. methylmalonyl-CoA epimerase, EC 5.1.99.1
   (R)-methylmalonyl-CoA(5-) ⇌ (S)-methylmalonyl-CoA(5-)  (cytosol)
   Genes: ERR1204051.contigs.RAST.CDS.2071

4. Phosphate acetyltransferase, EC 2.3.1.8
   phosphate + Propanoyl-CoA → CoA + Propanoyl phosphate  (cytosol)
   Genes: ERR1204051.contigs.RAST.CDS.1072

5. Propionate kinase, EC 2.7.2.1
   ADP + Propanoyl phosphate ⇌ ATP + Propionate  (cytosol)
   Genes: ERR1204051.contigs.RAST.CDS.1073

Subsystem: Propanoate metabolism